Non-phosphorylated Entner-Doudoroff pathway in [Leptolyngbya] sp. PCC 7376

Genome GCF_000316605.1 (Cyanobacteriota); 2 of 11 orthologous groups present.

- GntF, Gluconate kinase (COG1070; EC 2.7.1.12): LEPTO7376_RS12765 (WP_015134589.1, 416 aa)
  D-gluconate + ATP = 6-phospho-D-gluconate + ADP + H(+)
- Gad, Gluconate dehydratase (COG4948; EC 4.2.1.39): LEPTO7376_RS20130 (WP_015135893.1, 310 aa)
  D-gluconate = 2-dehydro-3-deoxy-D-gluconate + H2O
Not found in this genome: Gdh (COG1063), Gld (COG2303), Gnl (COG3386), GntK (COG3265), CutA (COG1529), CutB (COG1319), CutC (COG2080), GckA (COG2379), GarK (COG1929)
